# Other glycan degradation - Neorhizobium galegae bv. officinalis bv. officinalis HAMBI 1141
KEGG pathway ngl00511
Organism: Neorhizobium galegae bv. officinalis bv. officinalis HAMBI 1141 (Prokaryotes > Bacteria > Alphaproteobacteria > Neorhizobium)
Genes are placed on KEGG's reference pathway by orthology. The organism may not use every step.
Class: Metabolism > Glycan biosynthesis and metabolism

[Genes]
- bgaB (RG1141_PA03590): Beta-galactosidase BgaB [K01190; EC 3.2.1.23]
- RG1141_CH19280: Beta-mannosidase [K01192; EC 3.2.1.25]
- RG1141_CH38810: Glycoside hydrolase family 2 immunoglobulin domain protein beta-sandwich [K01192; EC 3.2.1.25]
